Lysine degradation in Saccharomyces cerevisiae S288C
Subsystem of ecYeastGEM_batch (ecModels, model), a genome-scale metabolic model of Saccharomyces cerevisiae S288C. It holds 23 reactions and 13 genes.

reaction | equation | compartment | EC | gene rule | PMID
aldehyde dehydrogenase (acetylaldehyde, NAD) (No1) | acetaldehyde [mitochondrion] + H2O [mitochondrion] + NAD [mitochondrion] + 7.7375e-06 prot_P46367 [cytoplasm] → acetate [mitochondrion] + 2 H+ [mitochondrion] + NADH [mitochondrion] | several | - | ALD4 [YOR374W] | -
aldehyde dehydrogenase (acetylaldehyde, NADP) (arm) | acetaldehyde + H2O + NADP(+) → pmet_r_0175 | mitochondrion | - | ALD5 [YER073W] or ALD4 [YOR374W] | -
aldehyde dehydrogenase (acetylaldehyde, NADP) (No1) | pmet_r_0175 [mitochondrion] + 7.7375e-06 prot_P40047 [cytoplasm] → acetate [mitochondrion] + 2 H+ [mitochondrion] + NADPH [mitochondrion] | several | - | ALD5 [YER073W] | -
aldehyde dehydrogenase (acetylaldehyde, NADP) (No2) | 7.7375e-06 prot_P46367 [cytoplasm] + pmet_r_0175 [mitochondrion] → acetate [mitochondrion] + 2 H+ [mitochondrion] + NADPH [mitochondrion] | several | - | ALD4 [YOR374W] | -
aldehyde dehydrogenase (indole-3-acetaldehyde, NAD) (No1) | H2O [mitochondrion] + indol-3-ylacetaldehyde [mitochondrion] + NAD [mitochondrion] + 3.9085e-06 prot_P46367 [cytoplasm] → 2 H+ [mitochondrion] + indole-3-acetate [mitochondrion] + NADH [mitochondrion] | several | - | ALD4 [YOR374W] | -
aldehyde dehydrogenase (indole-3-acetaldehyde, NADP) (arm) | H2O + indol-3-ylacetaldehyde + NADP(+) → pmet_r_0178 | mitochondrion | - | ALD5 [YER073W] or ALD4 [YOR374W] | -
aldehyde dehydrogenase (indole-3-acetaldehyde, NADP) (No1) | 3.9085e-06 prot_P40047 [cytoplasm] + pmet_r_0178 [mitochondrion] → 2 H+ [mitochondrion] + indole-3-acetate [mitochondrion] + NADPH [mitochondrion] | several | - | ALD5 [YER073W] | -
aldehyde dehydrogenase (indole-3-acetaldehyde, NADP) (No2) | 3.9085e-06 prot_P46367 [cytoplasm] + pmet_r_0178 [mitochondrion] → 2 H+ [mitochondrion] + indole-3-acetate [mitochondrion] + NADPH [mitochondrion] | several | - | ALD4 [YOR374W] | -
Aminobutyraldehyde dehydrogenase (No1) | 4-aminobutanal [mitochondrion] + H2O [mitochondrion] + NAD [mitochondrion] + 3.9085e-06 prot_P46367 [cytoplasm] → gamma-aminobutyrate [mitochondrion] + 2 H+ [mitochondrion] + NADH [mitochondrion] | several | - | ALD4 [YOR374W] | -
saccharopine dehydrogenase (NADP, L-glutamate forming) (No1) | H+ + L-allysine + L-glutamate + NADPH + 8.4748e-07 prot_P38999 → H2O + L-saccharopine + NADP(+) | cytoplasm | - | LYS9 [YNR050C] | -
saccharopine dehydrogenase (NAD, L-lysine forming) (No1) | H2O + L-saccharopine + NAD + 1.4775e-05 prot_P38998 → 2-oxoglutarate + H+ + L-lysine + NADH | cytoplasm | - | LYS1 [YIR034C] | -
aldehyde dehydrogenase (acetaldehyde, NADP) (No1) | acetaldehyde + H2O + NADP(+) + 1.2626e-05 prot_P54115 → acetate + 2 H+ + NADPH | cytoplasm | - | ALD6 [YPL061W] | -
aldehyde dehydrogenase (indole-3-acetaldehyde, NADP) (No1) | H2O + indol-3-ylacetaldehyde + NADP(+) + 1.2626e-05 prot_P54115 → 2 H+ + indole-3-acetate + NADPH | cytoplasm | - | ALD6 [YPL061W] | -
succinate-semialdehyde dehydrogenase (NADP) (No1) | H2O + NADP(+) + succinic semialdehyde + 1.2291e-05 prot_P38067 → 2 H+ + NADPH + succinate | cytoplasm | - | UGA2 [YBR006W] | -
acetyl-CoA C-acetyltransferase (No1) | 2 acetyl-CoA + 3.0864e-07 prot_P41338 → acetoacetyl-CoA + CoA | cytoplasm | - | ERG10 [YPL028W] | -
acetyl-CoA C-acetyltransferase (reversible) (No1) | acetoacetyl-CoA + CoA + 5.5556e-11 prot_P41338 → 2 acetyl-CoA | cytoplasm | - | ERG10 [YPL028W] | -
acetyl-CoA C-acetyltransferase (No1) | 2 acetyl-CoA [mitochondrion] + 3.0864e-07 prot_P41338 [cytoplasm] → acetoacetyl-CoA [mitochondrion] + CoA [mitochondrion] | several | - | ERG10 [YPL028W] | -
acetyl-CoA C-acetyltransferase (reversible) (No1) | acetoacetyl-CoA [mitochondrion] + CoA [mitochondrion] + 5.5556e-11 prot_P41338 [cytoplasm] → 2 acetyl-CoA [mitochondrion] | several | - | ERG10 [YPL028W] | -
glycine-cleavage complex (lipoamide) (arm) | dihydrolipoamide + NAD → pmet_r_0505 | mitochondrion | - | (GCV3 [YAL044C] and GCV1 [YDR019C] and LPD1 [YFL018C] and GCV2 [YMR189W]) or (KGD2 [YDR148C] and LPD1 [YFL018C] and KGD1 [YIL125W]) | -
glycine-cleavage complex (lipoamide) (No1) | 3.0899e-07 prot_P09624 [cytoplasm] + 3.0899e-07 prot_P39726 [cytoplasm] + 3.0899e-07 prot_P48015 [cytoplasm] + 3.0899e-07 prot_P49095 [cytoplasm] + pmet_r_0505 [mitochondrion] → H+ [mitochondrion] + lipoamide [mitochondrion] + NADH [mitochondrion] | several | - | GCV3 [YAL044C] and GCV1 [YDR019C] and LPD1 [YFL018C] and GCV2 [YMR189W] | -
oxoglutarate dehydrogenase (lipoamide) (No1) | 2-oxoglutarate [mitochondrion] + H+ [mitochondrion] + lipoamide [mitochondrion] + 9.992e-06 prot_P09624 [cytoplasm] + 9.992e-06 prot_P19262 [cytoplasm] + 9.992e-06 prot_P20967 [cytoplasm] → CO2 [mitochondrion] + S(8)-succinyldihydrolipoamide [mitochondrion] | several | - | KGD2 [YDR148C] and LPD1 [YFL018C] and KGD1 [YIL125W] | -
oxoglutarate dehydrogenase (dihydrolipoamide S-succinyltransferase) (No1) | CoA [mitochondrion] + S(8)-succinyldihydrolipoamide [mitochondrion] + 9.992e-06 prot_P09624 [cytoplasm] + 9.992e-06 prot_P19262 [cytoplasm] + 9.992e-06 prot_P20967 [cytoplasm] → dihydrolipoamide [mitochondrion] + succinyl-CoA [mitochondrion] | several | - | KGD2 [YDR148C] and LPD1 [YFL018C] and KGD1 [YIL125W] | -
glycine-cleavage complex (lipoamide) (No2) | 9.992e-06 prot_P09624 [cytoplasm] + pmet_r_0505 [mitochondrion] + 9.992e-06 prot_P19262 [cytoplasm] + 9.992e-06 prot_P20967 [cytoplasm] → H+ [mitochondrion] + lipoamide [mitochondrion] + NADH [mitochondrion] | several | - | KGD2 [YDR148C] and LPD1 [YFL018C] and KGD1 [YIL125W] | -